Pentose and glucuronate interconversions in Propionibacterium namnetense NTS 31307302
Subsystem of AGORA2 Propionibacterium namnetense NTS 31307302, a genome-scale metabolic model of Propionibacterium namnetense NTS 31307302, version 2.01. It holds 6 reactions and 5 genes.
Reactions are grouped by the subsystem they have in other AGORA2 strains.

reaction | equation | compartment | EC | gene rule | PMID
glucuronate isomerase (D-glucuronate) | D-glucuronate <=> D-Fructuronate | cytoplasm | 5.3.1.12 | A5483_RS00255 | -
Mannonate oxidoreductase | D-Mannonate + NAD+ <=> D-Fructuronate + H+ + NADH | cytoplasm | 1.1.1.57 | A5483_RS00250 | -
glucuronate isomerase (D-galacturonate) | D-Galacturonate <=> D-Tagaturonate | cytoplasm | 5.3.1.12 | A5483_RS00255 | -
D-mannonate hydrolyase | D-Mannonate => 2-Dehydro-3-deoxy-D-gluconate + H2O | cytoplasm | 4.2.1.8 | A5483_RS00245 | -
2-dehydro-3-deoxygluconokinase | 2-Dehydro-3-deoxy-D-gluconate + ATP => 2-Dehydro-3-deoxy-D-gluconate 6-phosphate + ADP + H+ | cytoplasm | 2.7.1.178, 2.7.1.45 | A5483_RS02060 | -
L-ribulose-phosphate 4-epimerase | L-Ribulose 5-phosphate <=> D-xylulose 5-phosphate(2-) | cytoplasm | 5.1.3.4 | A5483_RS04320 | -